Protein modification > phosphorylation > CAMK protein kinase superfamily > SNF1-related protein kinase (SnRK2)
Vanilla planifolia, MapMan bin assignment (PLAZA 5.0)

Identifier: 18.4.5.2
Parent bin: Protein modification > phosphorylation > CAMK protein kinase superfamily

Genes assigned to this bin (9):
HPP92_001082, HPP92_002767, HPP92_003329, HPP92_003334, HPP92_013762, HPP92_014042, HPP92_016362, HPP92_017769, HPP92_019373
